Organism: Tepidicaulis marinus. Proteins placed by automatic annotation (unreviewed entries).

Sub-pathway: D-glyceraldehyde 3-phosphate and glycerone phosphate from D-glucose
Step 2 of 4: glucose-6-phosphate isomerase (EC 5.3.1.9). Genes: pgi (M2A_1466, A0A081BA99)
  alpha-D-glucose 6-phosphate = beta-D-fructose 6-phosphate [RHEA:11816]
Step 4 of 4: fructose-bisphosphate aldolase (EC 4.1.2.13). Genes: M2A_3075 (A0A081BEV8)
  beta-D-fructose 1,6-bisphosphate = D-glyceraldehyde 3-phosphate + dihydroxyacetone phosphate [RHEA:14729]

Sub-pathway: D-glyceraldehyde 3-phosphate from glycerone phosphate
Step 1 of 1: triose-phosphate isomerase (EC 5.3.1.1). Genes: tpiA (M2A_1011, A0A081B8Z4)
  D-glyceraldehyde 3-phosphate = dihydroxyacetone phosphate [RHEA:18585]

Sub-pathway: pyruvate from D-glyceraldehyde 3-phosphate
Step 2 of 5: phosphoglycerate kinase (EC 2.7.2.3). Genes: pgk (M2A_3074, A0A081BEV7)
  (2R)-3-phosphoglycerate + ATP = (2R)-3-phospho-glyceroyl phosphate + ADP [RHEA:14801]
Step 3 of 5: phosphoglycerate mutase (2,3-diphosphoglycerate-dependent) (EC 5.4.2.11); phosphoglycerate mutase (2,3-diphosphoglycerate-independent) (EC 5.4.2.12). Genes: gpmA (M2A_0241, A0A081B6S4), M2A_0818 (A0A081B8F1)
  (2R)-2-phosphoglycerate = (2R)-3-phosphoglycerate [RHEA:15901]
Step 4 of 5: phosphopyruvate hydratase (EC 4.2.1.11). Genes: eno (M2A_0998, A0A081B8Y1)
  (2R)-2-phosphoglycerate = phosphoenolpyruvate + H2O [RHEA:10164]
Step 5 of 5: pyruvate kinase (EC 2.7.1.40). Genes: M2A_2168 (A0A081BCA1)
  pyruvate + ATP = phosphoenolpyruvate + ADP + H(+) [RHEA:18157]

Not placed at a step:
Other members. Genes: M2A_1436 (A0A081BA69)

Pathway: glycolysis (carbohydrate degradation) in Tepidicaulis marinus.
